Transport, Outer Membrane Porin in Microbacterium indicum DSM 19969
Subsystem of EMBL GEMs Microbacterium indicum DSM 19969, a genome-scale metabolic model of Microbacterium indicum DSM 19969. It holds 39 reactions and 1 gene.
The model file names no subsystems; reactions are grouped by the subsystem or pathway that their identifiers have in BiGG, VMH, KEGG or MetaCyc, so a group may be only a fragment of its pathway.

1. LalaDgluMdapDala (pentapeptide) transport via diffusion (extracellular to periplasm)
   L-alanine-D-glutamate-meso-2,6-diaminoheptanedioate-D-alanine [extracellular space] ⇌ L-alanine-D-glutamate-meso-2,6-diaminoheptanedioate-D-alanine [periplasm]

2. 5-Dehydro-D-gluconate transport via diffusion (extracellular to periplasm)
   5-Dehydro-D-gluconate [extracellular space] ⇌ 5-Dehydro-D-gluconate [periplasm]

3. 4-aminobutyrate transport via diffusion (extracellular to periplasm)
   4-Aminobutanoate [extracellular space] ⇌ 4-Aminobutanoate [periplasm]

4. Adenine transport via diffusion (extracellular to periplasm)
   Adenine [extracellular space] ⇌ Adenine [periplasm]

5. Allantoin transport via diffusion (extracellular to periplasm)
   Allantoin [extracellular space] ⇌ Allantoin [periplasm]

6. GlcNAc-anhMurNAc transport via diffusion (extracellular to periplasm)
   N-Acetyl-D-glucosamine(anhydrous)N-Acetylmuramic acid [extracellular space] ⇌ N-Acetyl-D-glucosamine(anhydrous)N-Acetylmuramic acid [periplasm]

7. L-aspartate transport via diffusion (extracellular to periplasm)
   L-Aspartate [extracellular space] ⇌ L-Aspartate [periplasm]

8. Butanesulfonate transport via diffusion (extracellular to periplasm)
   Butanesulfonate [extracellular space] ⇌ Butanesulfonate [periplasm]

9. Cadmium (Cd+2) transport via diffusion (extracellular to periplasm)
   Cadmium [extracellular space] ⇌ Cadmium [periplasm]

10. Cobalt (Co+2) transport via diffusion (extracellular to periplasm)
   Co2+ [extracellular space] ⇌ Co2+ [periplasm]

11. Cytosine transport via diffusion (extracellular to periplasm)
   Cytosine [extracellular space] ⇌ Cytosine [periplasm]

12. D-Alanine transport via diffusion (extracellular to periplasm)
   D-Alanine [extracellular space] ⇌ D-Alanine [periplasm]

13. D-arabinose transport via diffusion (extracellular to periplasm)
   D Arabinose [extracellular space] ⇌ D Arabinose [periplasm]
   Genes: WP_029149611.1

14. Decanoate transport via diffusion (extracellular to periplasm)
   Decanoate (n-C10:0) [extracellular space] ⇌ Decanoate (n-C10:0) [periplasm]

15. Ethanesulfonate transport via diffusion (extracellular to periplasm)
   Ethanesulfonate [extracellular space] ⇌ Ethanesulfonate [periplasm]

16. Iron (II) transport via diffusion (extracellular to periplasm)
   Fe2+ [extracellular space] ⇌ Fe2+ [periplasm]

17. Iron (III) transport via diffusion (extracellular to periplasm)
   Fe3+ [extracellular space] ⇌ Fe3+ [periplasm]

18. Formamide transport via diffusion extracellular to periplasm
   Formamide [extracellular space] ⇌ Formamide [periplasm]

19. D-galactose transport via diffusion (extracellular to periplasm)
   D-Galactose [extracellular space] ⇌ D-Galactose [periplasm]

20. H2O transport via diffusion (extracellular to periplasm)
   H2O [extracellular space] ⇌ H2O [periplasm]
   Genes: none (spontaneous)

21. L-histidine transport via diffusion (extracellular to periplasm)
   L-Histidine [extracellular space] ⇌ L-Histidine [periplasm]

22. Hexanoate transport via diffusion (extracellular to periplasm)
   Hexanoate (n-C6:0) [extracellular space] ⇌ Hexanoate (n-C6:0) [periplasm]

23. Citrate transport via diffusion extracellular to periplasm
   Isocitrate [extracellular space] ⇌ Isocitrate [periplasm]

24. L-idonate transport via diffusion (extracellular to periplasm)
   L-Idonate [extracellular space] ⇌ L-Idonate [periplasm]

25. Isethionate transport via diffusion (extracellular to periplasm)
   Isethionic acid [extracellular space] ⇌ Isethionic acid [periplasm]

26. Ammonia transport via diffusion (extracellular to periplasm)
   Ammonium [extracellular space] ⇌ Ammonium [periplasm]
   Genes: none (spontaneous)

27. Nickel transport via diffusion (extracellular to periplasm)
   Nickel [extracellular space] ⇌ Nickel [periplasm]

28. Nitrate transport via diffusion (extracellular to periplasm)
   Nitrate [extracellular space] ⇌ Nitrate [periplasm]

29. Octanoate transport via diffusion (extracellular to periplasm)
   Octanoate (n-C8:0) [extracellular space] ⇌ Octanoate (n-C8:0) [periplasm]

30. Phosphate transport via diffusion (extracellular to periplasm)
   Phosphate [extracellular space] ⇌ Phosphate [periplasm]

31. Raffinose transport transport via diffusion extracellular to periplasm
   Raffinose [extracellular space] ⇌ Raffinose [periplasm]
   Genes: WP_029149611.1

32. Ribose transport via diffusion (extracellular to periplasm)
   D-Ribose [extracellular space] ⇌ D-Ribose [periplasm]

33. L-serine transport via diffusion (extracellular to periplasm)
   L-Serine [extracellular space] ⇌ L-Serine [periplasm]

34. Shikimate transport via diffusion (extracellular to periplasm)
   Shikimate [extracellular space] ⇌ Shikimate [periplasm]

35. Sulfoaceate transport via diffusion (extracellular to periplasm)
   Sulfoacetate [extracellular space] ⇌ Sulfoacetate [periplasm]

36. L-tyrosine transport via diffusion (extracellular to periplasm)
   L-Tyrosine [extracellular space] ⇌ L-Tyrosine [periplasm]

37. UMP transport via diffusion (extracellular to periplasm)
   UMP [extracellular space] ⇌ UMP [periplasm]

38. Uracil transport via diffusion (extracellular to periplasm)
   Uracil [extracellular space] ⇌ Uracil [periplasm]

39. L-xylulose transport via diffusion (extracellular to periplasm)
   L-Xylulose [extracellular space] ⇌ L-Xylulose [periplasm]